Cellular respiration > tricarboxylic acid cycle > succinyl-CoA ligase heterodimer > subunit beta
Beta vulgaris, MapMan bin assignment (PLAZA 5.0)

Identifier: 2.3.5.2
Parent bin: Cellular respiration > tricarboxylic acid cycle > succinyl-CoA ligase heterodimer

Genes assigned to this bin (1):
- EL10Ac6g15333
